A KEGG organism pathway
Organism: Malassezia japonica (Eukaryotes > Fungi > Basidiomycetes > Malasseziomycetes)
Derived from the reference map by orthology, which does not show that the pathway is active here.
Only part of this genome's gene assignments is listed here.

[Interactions and regulation (reference wiring, genes placed by orthology)]
CDC42 activates CLA4.
MJAP1_001944 activates tmk2 by phosphorylation.
CDC42 activates CLA4.

[Genes]
MKP2 (85224252): mitogen-activated protein kinase 1/3 [K04371; EC 2.7.11.24]
MJAP1_003833 (85227484): mitogen-activated protein kinase 1/3 [K04371; EC 2.7.11.24]
CDC42 (85223924): cell division control protein 42 [K04393]
HOG1 (85225753): p38 MAP kinase [K04441; EC 2.7.11.24]
tmk2 (85225112): mitogen-activated protein kinase 7 [K04464; EC 2.7.11.24]
RHO1 (85225156): Ras homolog gene family, member A [K04513]
CDC28_2 (85227933): cyclin-dependent kinase [K04563; EC 2.7.11.22]
MJAP1_001944 (85225593): mitogen-activated protein kinase kinase [K08294; EC 2.7.12.2]
CLA4 (85227941): serine/threonine-protein kinase CLA4 [K19833; EC 2.7.11.1]

This pathway is MAPK signaling pathway - yeast - Malassezia japonica.
KEGG pathway mjp04011
Class: Environmental Information Processing > Signal transduction

The S. cerevisiae genome encodes multiple MAP kinase orthologs. One (Fus3) mediates cellular response to peptide pheromones. Another (Kss1) permits adjustment to nutrient limiting conditions. A third (Hog1) is necessary for survival under hyperosmotic conditions. A fourth (Slt2/Mpk1) is required for repair of injuries to the cell wall. As in mammalian cells, these pathways consist of a conserved module in which three kinases phosphorylate each other in sequence. The MAPK is phosphorylated by the MAPK/ERK kinase (MAPKK/MEK), which is itself phosphorylated by a MEK kinase (MAPKKK/MEKK).
